Ubiquinone and other terpenoid-quinone biosynthesis - Permianibacter aggregans
KEGG pathway pagr00130
Organism: Permianibacter aggregans (Prokaryotes > Bacteria > other Gammaproteobacteria > Permianibacter)
The steps and any description are KEGG's general ones. This genome's genes are matched to them by orthology.
Class: Metabolism > Metabolism of cofactors and vitamins

Ubiquinone biosynthesis, prokaryotes, chorismate (+ polyprenyl-PP) => ubiquinol (module M00117, complete in this genome):
1. Chorismate <=> 4-Hydroxybenzoate. 4-Hydroxybenzoate + Pyruvate <=> Chorismate (R01302, EC 4.1.3.40). Catalysed by chorismate lyase: E2H98_11415.
2. 4-Hydroxybenzoate + all-trans-Polyprenyl diphosphate => 4-Hydroxy-3-polyprenylbenzoate. all-trans-Polyprenyl diphosphate + 4-Hydroxybenzoate <=> 4-Hydroxy-3-polyprenylbenzoate + Diphosphate (R05000, EC 2.5.1.39). Catalysed by 4-hydroxybenzoate polyprenyltransferase: E2H98_11420.
3. 4-Hydroxy-3-polyprenylbenzoate => 2-Polyprenylphenol. 2-Polyprenylphenol + CO2 <=> 4-Hydroxy-3-polyprenylbenzoate (R04985, EC 4.1.1.98). Catalysed by 4-hydroxy-3-polyprenylbenzoate decarboxylase: ubiD (E2H98_07935); flavin prenyltransferase: E2H98_14580.
4. 2-Polyprenylphenol => 2-Polyprenyl-6-hydroxyphenol. 2-Polyprenylphenol + NADPH + H+ + Oxygen <=> 2-Polyprenyl-6-hydroxyphenol + NADP+ + H2O (R08768, EC 1.14.13.240). Catalysed by 2-polyprenylphenol 6-hydroxylase: E2H98_11815.
5. 2-Polyprenyl-6-hydroxyphenol => 2-Polyprenyl-6-methoxyphenol. 2-Polyprenyl-6-hydroxyphenol + S-Adenosyl-L-methionine <=> 2-Polyprenyl-6-methoxyphenol + S-Adenosyl-L-homocysteine (R08769, EC 2.1.1.222). Catalysed by 2-polyprenyl-6-hydroxyphenyl methylase / 3-demethylubiquinone-9 3-methyltransferase: ubiG (E2H98_17185).
6. 2-Polyprenyl-6-methoxyphenol => 2-Methoxy-6-all-trans-polyprenyl-1,4-benzoquinol. 2-Polyprenyl-6-methoxyphenol + Oxygen <=> 2-Methoxy-6-all-trans-polyprenyl-1,4-benzoquinol + H2O (R12658, EC 1.14.13.-). Catalysed by 2-octaprenyl-6-methoxyphenol hydroxylase: ubiH (E2H98_11710).
7. 2-Methoxy-6-all-trans-polyprenyl-1,4-benzoquinol => 5-Methoxy-2-methyl-3-(all-trans-polyprenyl)benzene-1,4-diol. S-Adenosyl-L-methionine + 2-Methoxy-6-all-trans-polyprenyl-1,4-benzoquinol <=> S-Adenosyl-L-homocysteine + 5-Methoxy-2-methyl-3-(all-trans-polyprenyl)benzene-1,4-diol (R09737, EC 2.1.1.201). Catalysed by demethylmenaquinone methyltransferase / 2-methoxy-6-polyprenyl-1,4-benzoquinol methylase: ubiE (E2H98_10670).
8. 5-Methoxy-2-methyl-3-(all-trans-polyprenyl)benzene-1,4-diol => 3-Demethylubiquinol. 5-Methoxy-2-methyl-3-(all-trans-polyprenyl)benzene-1,4-diol + Reduced acceptor + Oxygen <=> 3-Demethylubiquinol + Acceptor + H2O (R12067, EC 1.14.99.60). Catalysed by 3-demethoxyubiquinol 3-hydroxylase: coq7 (E2H98_12450).
9. 3-Demethylubiquinol => Ubiquinol. S-Adenosyl-L-methionine + 3-Demethylubiquinol <=> S-Adenosyl-L-homocysteine + Ubiquinol (R12657, EC 2.1.1.64). Catalysed by 2-polyprenyl-6-hydroxyphenyl methylase / 3-demethylubiquinone-9 3-methyltransferase: ubiG.

Ubiquinone biosynthesis, O2-independent, prokaryotes, chorismate (+ polyprenyl-PP) => ubiquinol (module M00989, complete in this genome):
1. Chorismate <=> 4-Hydroxybenzoate. Reaction R01302 (E2H98_11415), as in step 1 of module M00117.
2. 4-Hydroxybenzoate + all-trans-Polyprenyl diphosphate => 4-Hydroxy-3-polyprenylbenzoate. Reaction R05000 (E2H98_11420), as in step 2 of module M00117.
3. 4-Hydroxy-3-polyprenylbenzoate => 2-Polyprenylphenol. Reaction R04985 (ubiD, E2H98_14580), as in step 3 of module M00117.
4. 2-Polyprenylphenol => 2-Polyprenyl-6-hydroxyphenol. 2-Polyprenylphenol + Prephenate + Acceptor <=> 2-Polyprenyl-6-hydroxyphenol + Phenylpyruvate + CO2 + Reduced acceptor (R13439, EC 1.97.1.15). Catalysed by 2-(all-trans-polyprenyl)phenol 6-hydroxylase (prephenate) UbiU: E2H98_15185; 2-(all-trans-polyprenyl)phenol 6-hydroxylase (prephenate) UbiV: E2H98_15180.
5. 2-Polyprenyl-6-hydroxyphenol => 2-Polyprenyl-6-methoxyphenol. Reaction R08769 (ubiG), as in step 5 of module M00117.
6. 2-Polyprenyl-6-methoxyphenol => 2-Methoxy-6-all-trans-polyprenyl-1,4-benzoquinol. 2-Polyprenyl-6-methoxyphenol + Prephenate + Acceptor <=> 2-Methoxy-6-all-trans-polyprenyl-1,4-benzoquinol + Phenylpyruvate + CO2 + Reduced acceptor (R13440, EC 1.97.1.15). Catalysed by 2-(all-trans-polyprenyl)phenol 6-hydroxylase (prephenate) UbiU: E2H98_15185; 2-(all-trans-polyprenyl)phenol 6-hydroxylase (prephenate) UbiV: E2H98_15180.
7. 2-Methoxy-6-all-trans-polyprenyl-1,4-benzoquinol => 5-Methoxy-2-methyl-3-(all-trans-polyprenyl)benzene-1,4-diol. Reaction R09737 (ubiE), as in step 7 of module M00117.
8. 5-Methoxy-2-methyl-3-(all-trans-polyprenyl)benzene-1,4-diol => 3-Demethylubiquinol. 5-Methoxy-2-methyl-3-(all-trans-polyprenyl)benzene-1,4-diol + Prephenate + Acceptor <=> 3-Demethylubiquinol + Phenylpyruvate + CO2 + Reduced acceptor (R13441, EC 1.97.1.15). Catalysed by 2-(all-trans-polyprenyl)phenol 6-hydroxylase (prephenate) UbiU: E2H98_15185; 2-(all-trans-polyprenyl)phenol 6-hydroxylase (prephenate) UbiV: E2H98_15180.
9. 3-Demethylubiquinol => Ubiquinol. Reaction R12657 (ubiG), as in step 9 of module M00117.

Further reactions:
1,4-Dihydroxy-2-naphthoyl-CoA => 1,4-Dihydroxy-2-naphthoate. 1,4-Dihydroxy-2-naphthoyl-CoA + H2O <=> 1,4-Dihydroxy-2-naphthoate + CoA (R07262, EC 3.1.2.28). Catalysed by 1,4-dihydroxy-2-naphthoyl-CoA hydrolase: E2H98_11930.
Demethylmenaquinol => Menaquinol. Demethylmenaquinol + S-Adenosyl-L-methionine <=> Menaquinol + S-Adenosyl-L-homocysteine (R09736, EC 2.1.1.163). Catalysed by demethylmenaquinone methyltransferase / 2-methoxy-6-polyprenyl-1,4-benzoquinol methylase: ubiE.
Phylloquinone => Phylloquinol. Phylloquinone + NADH + H+ <=> Phylloquinol + NAD+ (R03816, EC 1.6.5.2). Catalysed by NAD(P)H dehydrogenase (quinone): E2H98_13000, wrbA (E2H98_16685).
Links 2-Polyprenyl-3-methyl-6-methoxy-1,4-benzoquinone and 2-Polyprenyl-3-methyl-5-hydroxy-6-methoxy-1,4-benzoquinone. 2-Polyprenyl-3-methyl-6-methoxy-1,4-benzoquinone + Reduced acceptor + Oxygen <=> 2-Polyprenyl-3-methyl-5-hydroxy-6-methoxy-1,4-benzoquinone + Acceptor + H2O (R08775, EC 1.14.13.-). Catalysed by 3-demethoxyubiquinol 3-hydroxylase: coq7.
Menaquinone => Menaquinol. Menaquinone + H+ + NADH <=> Menaquinol + NAD+ (R02964, EC 1.6.5.2). Catalysed by NAD(P)H dehydrogenase (quinone): E2H98_13000, wrbA.
3-(4-Hydroxyphenyl)pyruvate => Homogentisate. 3-(4-Hydroxyphenyl)pyruvate + Oxygen <=> Homogentisate + CO2 (R02521, EC 1.13.11.27). Catalysed by 4-hydroxyphenylpyruvate dioxygenase: hppD (E2H98_07175).
2-Polyprenyl-6-methoxyphenol + Oxygen <=> 2-Polyprenyl-6-methoxy-1,4-benzoquinone + H2O (R08773, EC 1.14.13.-). Catalysed by 2-octaprenyl-6-methoxyphenol hydroxylase: ubiH.
2-Polyprenyl-6-methoxy-1,4-benzoquinone + S-Adenosyl-L-methionine <=> 2-Polyprenyl-3-methyl-6-methoxy-1,4-benzoquinone + S-Adenosyl-L-homocysteine (R08774). Catalysed by demethylmenaquinone methyltransferase / 2-methoxy-6-polyprenyl-1,4-benzoquinol methylase: ubiE.

Other genes on the map:
E2H98_15175: SCP2 domain-containing protein [K24843]

Modules complete in this genome:
Ubiquinone biosynthesis, prokaryotes, chorismate (+ polyprenyl-PP) => ubiquinol (M00117)
Ubiquinone biosynthesis, O2-independent, prokaryotes, chorismate (+ polyprenyl-PP) => ubiquinol (M00989)
